Organism: Melioribacter roseus P3M-2. Proteins placed by automatic annotation (unreviewed entries).

Member: glycine hydroxymethyltransferase (EC 2.1.2.1). Genes: glyA (MROS_0048, I6YRW5)
  (6R)-5,10-methylene-5,6,7,8-tetrahydrofolate + glycine + H2O = (6S)-5,6,7,8-tetrahydrofolate + L-serine [RHEA:15481]
Member: methylenetetrahydrofolate reductase (NADH) (EC 1.5.1.54); methylenetetrahydrofolate reductase [NAD(P)H] (EC 1.5.1.20). Genes: MROS_1781 (I6Z779)
  (6S)-5-methyl-5,6,7,8-tetrahydrofolate + NAD(+) = (6R)-5,10-methylene-5,6,7,8-tetrahydrofolate + NADH + H(+) [RHEA:19821]
Member: methylenetetrahydrofolate dehydrogenase (NADP(+)) (EC 1.5.1.5); methenyltetrahydrofolate cyclohydrolase (EC 3.5.4.9). Genes: folD (MROS_1909, I7A5H4)
  (6R)-5,10-methylene-5,6,7,8-tetrahydrofolate + NADP(+) = (6R)-5,10-methenyltetrahydrofolate + NADPH [RHEA:22812]
  (6R)-5,10-methenyltetrahydrofolate + H2O = (6R)-10-formyltetrahydrofolate + H(+) [RHEA:23700]

Pathway: tetrahydrofolate interconversion (one-carbon metabolism) in Melioribacter roseus P3M-2.
